L-phenylalanine biosynthesis in Chryseobacterium piscium

Class: Amino-acid biosynthesis. Proteins placed by automatic annotation (unreviewed entries).

Sub-pathway: phenylpyruvate from prephenate
Step 1 of 1: prephenate dehydratase (EC 4.2.1.51). Genes: DRF62_12290 (A0A3D9BJV9)
  prephenate + H(+) = 3-phenylpyruvate + CO2 + H2O [RHEA:21648]
